Pathway: Ascorbate and aldarate metabolism - Salinimicrobium tongyeongense
KEGG pathway sahn00053
Organism: Salinimicrobium tongyeongense (Prokaryotes > Bacteria > Bacteroidota > Salinimicrobium)
Projected from a reference pathway through KEGG orthologs, so not all of it need apply to this organism.
Only part of this genome's gene assignments is listed here.
Class: Metabolism > Carbohydrate metabolism

[Reactions]
  UDP-glucose => UDP-glucuronate. UDP-glucose + H2O + 2 NAD+ <=> UDP-glucuronate + 2 NADH + 2 H+ (R00286, EC 1.1.1.22). Catalysed by UDPglucose 6-dehydrogenase: JRG66_01195.
  D-Glucuronate <=> L-Gulonate. L-Gulonate + NADP+ <=> D-Glucuronate + NADPH + H+ (R01481, EC 1.1.1.2). Catalysed by alcohol dehydrogenase (NADP+): JRG66_02390.
  L-Gulonate <=> L-Gulono-1,4-lactone. L-Gulono-1,4-lactone + H2O <=> L-Gulonate (R02933, EC 3.1.1.17). Catalysed by gluconolactonase: JRG66_11055.
  L-Ribulose 5-phosphate <=> D-Xylulose 5-phosphate (R05850, EC 5.1.3.4). Catalysed by L-ribulose-5-phosphate 4-epimerase: JRG66_10995.
  D-Glucuronolactone <=> D-Glucarate. D-Glucuronolactone + NAD+ + 2 H2O <=> D-Glucarate + NADH + H+ (R02957, EC 1.2.1.3). Catalysed by aldehyde dehydrogenase (NAD+): JRG66_01515.
  2,5-Dioxopentanoate <=> 2-Oxoglutarate. 2,5-Dioxopentanoate + NADP+ + H2O <=> 2-Oxoglutarate + NADPH + H+ (R00264, EC 1.2.1.3). Catalysed by aldehyde dehydrogenase (NAD+): JRG66_01515.
